# Citrate cycle (TCA cycle) - Capnocytophaga ochracea
KEGG pathway coc00020
Organism: Capnocytophaga ochracea (Prokaryotes > Bacteria > Bacteroidota > Capnocytophaga)
Projected from a reference pathway through KEGG orthologs, so not all of it need apply to this organism.
Only part of this genome's gene assignments is listed here.
Class: Metabolism > Carbohydrate metabolism

Citrate cycle, second carbon oxidation, 2-oxoglutarate => oxaloacetate (module M00011, complete in this genome):
1. 2-Oxoglutarate + Enzyme N6-(lipoyl)lysine => [Dihydrolipoyllysine-residue succinyltransferase] S-succinyldihydrolipoyllysine. 2-Oxoglutarate + Thiamin diphosphate <=> 3-Carboxy-1-hydroxypropyl-ThPP + CO2 (R00621, EC 1.2.4.2). Catalysed by 2-oxoglutarate dehydrogenase E1 component: Coch_1738. Then: 3-Carboxy-1-hydroxypropyl-ThPP + Enzyme N6-(lipoyl)lysine <=> [Dihydrolipoyllysine-residue succinyltransferase] S-succinyldihydrolipoyllysine + Thiamin diphosphate (R03316, EC 1.2.4.2). Catalysed by 2-oxoglutarate dehydrogenase E1 component: Coch_1738. Alternatively: 2-Oxoglutarate + Enzyme N6-(lipoyl)lysine <=> [Dihydrolipoyllysine-residue succinyltransferase] S-succinyldihydrolipoyllysine + CO2 (R01700, EC 1.2.4.2). Catalysed by 2-oxoglutarate dehydrogenase E1 component: Coch_1738.
2. [Dihydrolipoyllysine-residue succinyltransferase] S-succinyldihydrolipoyllysine <=> Succinyl-CoA + Enzyme N6-(dihydrolipoyl)lysine. Reaction R02570.
3. Enzyme N6-(dihydrolipoyl)lysine <=> Enzyme N6-(lipoyl)lysine. Enzyme N6-(dihydrolipoyl)lysine + NAD+ <=> Enzyme N6-(lipoyl)lysine + NADH + H+ (R07618, EC 1.8.1.4). Catalysed by dihydrolipoyl dehydrogenase: Coch_2155, Coch_2179.
4. Succinyl-CoA <=> Succinate. ATP + Succinate + CoA <=> ADP + Orthophosphate + Succinyl-CoA (R00405, EC 6.2.1.5). Catalysed by succinyl-CoA synthetase alpha subunit: Coch_0060; succinyl-CoA synthetase beta subunit: Coch_1730.
5. Succinate <=> Fumarate. Quinone + Succinate <=> Hydroquinone + Fumarate (R02164, EC 1.3.5.1). Catalysed by succinate dehydrogenase flavoprotein subunit: Coch_0241; succinate dehydrogenase iron-sulfur subunit: Coch_0240; succinate dehydrogenase cytochrome b subunit: Coch_0242.
6. Fumarate <=> (S)-Malate. (S)-Malate <=> Fumarate + H2O (R01082, EC 4.2.1.2). Catalysed by fumarate hydratase, class II: Coch_2054.
7. (S)-Malate <=> Oxaloacetate. (S)-Malate + NAD+ <=> Oxaloacetate + NADH + H+ (R00342, EC 1.1.1.37). Catalysed by malate dehydrogenase: Coch_1689.

Citrate cycle, first carbon oxidation, oxaloacetate => 2-oxoglutarate (module M00010, complete in this genome):
1. Oxaloacetate + Acetyl-CoA <=> Citrate. Citrate + CoA <=> Acetyl-CoA + H2O + Oxaloacetate (R00351, EC 2.3.3.1). Catalysed by citrate synthase: Coch_0969.
2. Citrate <=> Isocitrate. Citrate <=> cis-Aconitate + H2O (R01325, EC 4.2.1.3). Catalysed by aconitate hydratase A / 2-methylisocitrate dehydratase: Coch_0971. Then: Isocitrate <=> cis-Aconitate + H2O (R01900, EC 4.2.1.3). Catalysed by aconitate hydratase A / 2-methylisocitrate dehydratase: Coch_0971. Alternatively: Citrate <=> Isocitrate (R01324, EC 4.2.1.3). Catalysed by aconitate hydratase A / 2-methylisocitrate dehydratase: Coch_0971.
3. Isocitrate => 2-Oxoglutarate. Isocitrate + NADP+ <=> Oxalosuccinate + NADPH + H+ (R01899, EC 1.1.1.42). Catalysed by isocitrate dehydrogenase: Coch_0970. Then: Oxalosuccinate <=> 2-Oxoglutarate + CO2 (R00268, EC 1.1.1.42). Catalysed by isocitrate dehydrogenase: Coch_0970. Alternatively: Isocitrate + NADP+ <=> 2-Oxoglutarate + CO2 + NADPH + H+ (R00267, EC 1.1.1.42). Catalysed by isocitrate dehydrogenase: Coch_0970.

Pyruvate oxidation, pyruvate => acetyl-CoA (module M00307, complete in this genome):
1. Pyruvate + Thiamin diphosphate => 2-(alpha-Hydroxyethyl)thiamine diphosphate. Pyruvate + Thiamin diphosphate <=> 2-(alpha-Hydroxyethyl)thiamine diphosphate + CO2 (R00014, EC 1.2.4.1). Catalysed by pyruvate dehydrogenase E1 component subunit alpha: Coch_0062; pyruvate dehydrogenase E1 component subunit beta: Coch_0672.
2. 2-(alpha-Hydroxyethyl)thiamine diphosphate + Enzyme N6-(lipoyl)lysine <=> [Dihydrolipoyllysine-residue acetyltransferase] S-acetyldihydrolipoyllysine + Thiamin diphosphate (R03270, EC 1.2.4.1). Catalysed by pyruvate dehydrogenase E1 component subunit alpha: Coch_0062; pyruvate dehydrogenase E1 component subunit beta: Coch_0672.
3. [Dihydrolipoyllysine-residue acetyltransferase] S-acetyldihydrolipoyllysine <=> Acetyl-CoA + Enzyme N6-(dihydrolipoyl)lysine. Acetyl-CoA + Enzyme N6-(dihydrolipoyl)lysine <=> CoA + [Dihydrolipoyllysine-residue acetyltransferase] S-acetyldihydrolipoyllysine (R02569, EC 2.3.1.12). Catalysed by pyruvate dehydrogenase E2 component (dihydrolipoyllysine-residue acetyltransferase): Coch_0061.
- Alternative to steps 1-3: Pyruvate => Acetyl-CoA. Pyruvate + CoA + NAD+ <=> Acetyl-CoA + CO2 + NADH + H+ (R00209, EC 1.2.1.104). Catalysed by pyruvate dehydrogenase E1 component subunit alpha: Coch_0062; pyruvate dehydrogenase E1 component subunit beta: Coch_0672; dihydrolipoyl dehydrogenase: Coch_2155, Coch_2179; pyruvate dehydrogenase E2 component (dihydrolipoyllysine-residue acetyltransferase): Coch_0061.
4. Enzyme N6-(dihydrolipoyl)lysine <=> Enzyme N6-(lipoyl)lysine. Reaction R07618 (Coch_2155, Coch_2179), as in step 3 of module M00011.

Further reactions:
- Oxaloacetate => Phosphoenolpyruvate. ATP + Oxaloacetate <=> ADP + Phosphoenolpyruvate + CO2 (R00341, EC 4.1.1.49). Catalysed by phosphoenolpyruvate carboxykinase (ATP): Coch_1952.

Modules complete in this genome:
- Citrate cycle, first carbon oxidation, oxaloacetate => 2-oxoglutarate (M00010)
- Citrate cycle, second carbon oxidation, 2-oxoglutarate => oxaloacetate (M00011)
- Gluconeogenesis, oxaloacetate => fructose-6P (M00003)
- Pyruvate oxidation, pyruvate => acetyl-CoA (M00307)
